Pathway: Amino sugar and nucleotide sugar metabolism - Burkholderia sola
KEGG pathway bsoa00520
Organism: Burkholderia sola (Prokaryotes > Bacteria > Betaproteobacteria > Burkholderia)
Genes are placed on KEGG's reference pathway by orthology. The organism may not use every step.
Only part of this genome's gene assignments is listed here.
Class: Metabolism > Glycan biosynthesis and metabolism

## UDP-GlcNAc biosynthesis, prokaryotes, Fru-6P => UDP-GlcNAc (module M00909, complete in this genome)
(1) D-Fructose 6-phosphate => D-Glucosamine 6-phosphate. Reaction R00768.
(2) D-Glucosamine 6-phosphate <=> alpha-D-Glucosamine 1-phosphate. Reaction R02060.
(3) alpha-D-Glucosamine 1-phosphate => N-Acetyl-alpha-D-glucosamine 1-phosphate. Acetyl-CoA + alpha-D-Glucosamine 1-phosphate <=> CoA + N-Acetyl-alpha-D-glucosamine 1-phosphate (R05332, EC 2.3.1.157). Catalysed by bifunctional UDP-N-acetylglucosamine pyrophosphorylase / glucosamine-1-phosphate N-acetyltransferase: glmU (ACVQKU_15505).
(4) N-Acetyl-alpha-D-glucosamine 1-phosphate => UDP-N-acetyl-alpha-D-glucosamine. UTP + N-Acetyl-alpha-D-glucosamine 1-phosphate <=> Diphosphate + UDP-N-acetyl-alpha-D-glucosamine (R00416, EC 2.7.7.23). Catalysed by bifunctional UDP-N-acetylglucosamine pyrophosphorylase / glucosamine-1-phosphate N-acetyltransferase: glmU.

## Further reactions
- UDP-glucose <=> UDP-alpha-D-galactose (R00291, EC 5.1.3.2). Catalysed by UDP-glucose 4-epimerase: galE (ACVQKU_04285).
- N-Acetyl-D-glucosamine 6-phosphate => D-Glucosamine 6-phosphate. N-Acetyl-D-glucosamine 6-phosphate + H2O <=> D-Glucosamine 6-phosphate + Acetate (R02059, EC 3.5.1.25). Catalysed by N-acetylglucosamine-6-phosphate deacetylase: nagA (ACVQKU_14740).
- N-Acetyl-D-glucosamine => N-Acetyl-D-glucosamine 6-phosphate. Protein N(pi)-phospho-L-histidine + N-Acetyl-D-glucosamine <=> Protein histidine + N-Acetyl-D-glucosamine 6-phosphate (R05199, EC 2.7.1.193). Catalysed by N-acetylglucosamine PTS system EIICBA or EIICB component: nagE (ACVQKU_14725).
- Chitobiose => N-Acetyl-D-glucosamine. Chitobiose + H2O <=> 2 N-Acetyl-D-glucosamine (R00022, EC 3.2.1.52). Catalysed by beta-N-acetylhexosaminidase: nagZ (ACVQKU_05475).

## Modules complete in this genome
- UDP-GlcNAc biosynthesis, prokaryotes, Fru-6P => UDP-GlcNAc (M00909)
- UDP-MurNAc biosynthesis, Fru-6P => UDP-MurNAc (M00995)
